MapMan bin: Photosynthesis > photophosphorylation > cytochrome b6/f complex > assembly > CCB cytochrome b6 maturation system (system IV)
Species: Solanum lycopersicum
Database: MapMan bin assignment (MapMan store resource 539)
Identifier: 1.1.2.9.1
Parent bin: Photosynthesis > photophosphorylation > cytochrome b6/f complex > assembly
Child terms with annotated genes: Photosynthesis > photophosphorylation > cytochrome b6/f complex > assembly > CCB cytochrome b6 maturation system (system IV) > assembly factor (CCB1) (1); Photosynthesis > photophosphorylation > cytochrome b6/f complex > assembly > CCB cytochrome b6 maturation system (system IV) > assembly factor (CCB2) (1); Photosynthesis > photophosphorylation > cytochrome b6/f complex > assembly > CCB cytochrome b6 maturation system (system IV) > assembly factor (CCB3) (1); Photosynthesis > photophosphorylation > cytochrome b6/f complex > assembly > CCB cytochrome b6 maturation system (system IV) > assembly factor (CCB4) (1)

Photosynthesis > photophosphorylation > cytochrome b6/f complex > assembly > CCB cytochrome b6 maturation system (system IV) > assembly factor (CCB1) (1):
LOC101248341

Photosynthesis > photophosphorylation > cytochrome b6/f complex > assembly > CCB cytochrome b6 maturation system (system IV) > assembly factor (CCB2) (1):
- LOC101265513 (protein COFACTOR ASSEMBLY OF COMPLEX C SUBUNIT B CCB2, chloroplastic)

Photosynthesis > photophosphorylation > cytochrome b6/f complex > assembly > CCB cytochrome b6 maturation system (system IV) > assembly factor (CCB3) (1):
- LOC101254143 (protein COFACTOR ASSEMBLY OF COMPLEX C SUBUNIT B CCB3, chloroplastic)

Photosynthesis > photophosphorylation > cytochrome b6/f complex > assembly > CCB cytochrome b6 maturation system (system IV) > assembly factor (CCB4) (1):
- LOC101258059 (protein COFACTOR ASSEMBLY OF COMPLEX C SUBUNIT B CCB4, chloroplastic)
